Organism: Miscanthus sinensis
Source: MapMan bin assignment (PLAZA 5.0)

Genes assigned to this bin (1):
- Misin08G301900

MapMan bin: Protein homeostasis > protein quality control > smallHsp holdase chaperone activities > class-M-I protein
Identifier: 19.1.8.8
Parent bin: Protein homeostasis > protein quality control > smallHsp holdase chaperone activities
